# Streptomycin biosynthesis - Tritonibacter scottomollicae
KEGG pathway tsco00521
Organism: Tritonibacter scottomollicae (Prokaryotes > Bacteria > Alphaproteobacteria > Tritonibacter)
Projected from a reference pathway through KEGG orthologs, so not all of it need apply to this organism.
Class: Metabolism > Biosynthesis of other secondary metabolites

dTDP-L-Rha biosynthesis, Glc-1P => dTDP-L-Rha (module M00793, complete in this genome)
1) D-Glucose 1-phosphate => dTDP-glucose. dTTP + D-Glucose 1-phosphate <=> Diphosphate + dTDP-glucose (R02328, EC 2.7.7.24). Catalysed by glucose-1-phosphate thymidylyltransferase: rfbA (R1T40_20945).
2) dTDP-glucose => dTDP-4-oxo-6-deoxy-D-glucose. dTDP-glucose <=> dTDP-4-oxo-6-deoxy-D-glucose + H2O (R06513, EC 4.2.1.46). Catalysed by dTDP-glucose 4,6-dehydratase: rfbB (R1T40_20935).
3) dTDP-4-oxo-6-deoxy-D-glucose <=> dTDP-4-dehydro-beta-L-rhamnose (R06514, EC 5.1.3.13). Catalysed by dTDP-4-dehydrorhamnose 3,5-epimerase: rfbC (R1T40_20925).
4) dTDP-4-dehydro-beta-L-rhamnose => dTDP-L-rhamnose. dTDP-L-rhamnose + NADP+ <=> dTDP-4-dehydro-beta-L-rhamnose + NADPH + H+ (R02777, EC 1.1.1.133). Catalysed by dTDP-4-dehydrorhamnose reductase: rfbD (R1T40_20940).

Further reactions
  D-Glucose 1-phosphate <=> D-Glucose 6-phosphate (R08639, EC 5.4.2.2). Catalysed by phosphomannomutase / phosphoglucomutase: R1T40_09190.
  1D-myo-Inositol 3-phosphate => myo-Inositol. 1D-myo-Inositol 3-phosphate + H2O <=> myo-Inositol + Orthophosphate (R01187, EC 3.1.3.25). Catalysed by myo-inositol-1(or 4)-monophosphatase: R1T40_07630, R1T40_15470.
  myo-Inositol => 2,4,6/3,5-Pentahydroxycyclohexanone. myo-Inositol + NAD+ <=> 2,4,6/3,5-Pentahydroxycyclohexanone + NADH + H+ (R01183, EC 1.1.1.18). Catalysed by myo-inositol 2-dehydrogenase / D-chiro-inositol 1-dehydrogenase: iolG (R1T40_11960).
  D-Glucose => D-Glucose 6-phosphate. ATP + D-Glucose <=> ADP + D-Glucose 6-phosphate (R00299, EC 2.7.1.2). Catalysed by glucokinase: R1T40_19815.

Modules complete in this genome
  dTDP-L-Rha biosynthesis, Glc-1P => dTDP-L-Rha (M00793)
